# DNA replication - Dermabacter vaginalis
KEGG pathway dva03030
Organism: Dermabacter vaginalis (Prokaryotes > Bacteria > Actinomycetota > Dermabacter)
Projected from a reference pathway through KEGG orthologs, so not all of it need apply to this organism.
Only part of this genome's gene assignments is listed here.
Class: Genetic Information Processing > Replication and repair

Genes
- DAD186_13170: DNA ligase, NAD-dependent [K01972; EC 6.5.1.2]
- DAD186_01540: replicative DNA helicase [K02314; EC 5.6.2.3]
- DAD186_10140: DNA primase [K02316; EC 2.7.7.101]
- DAD186_11600: DNA polymerase I [K02335; EC 2.7.7.7]
- DAD186_15950: DNA polymerase III, alpha subunit [K02337; EC 2.7.7.7]
- DAD186_00020: DNA polymerase III, beta subunit [K02338; EC 2.7.7.7]
- DAD186_09840: DNA polymerase III, delta subunit [K02340; EC 2.7.7.7]
- DAD186_18880: DNA polymerase III, delta' subunit [K02341; EC 2.7.7.7]
- DAD186_03700: hypothetical protein [K02342; EC 2.7.7.7]
- DAD186_12210: exonuclease, DNA polymerase III, epsilon subunit [K02342; EC 2.7.7.7]
- DAD186_02330: DNA polymerase III, subunit gamma and tau [K02343; EC 2.7.7.7]
- DAD186_13850: hypothetical protein [K03111]
- DAD186_21200: single-stranded DNA-binding protein [K03111]
- DAD186_02950: ribonuclease H [K03469; EC 3.1.26.4]
- DAD186_16850: ribonuclease H [K03470; EC 3.1.26.4]
